L-histidine degradation into L-glutamate in Cytobacillus depressus

Class: Amino-acid degradation. Proteins placed by automatic annotation (unreviewed entries).

Sub-pathway: N-formimidoyl-L-glutamate from L-histidine
Step 1 of 3: histidine ammonia-lyase (EC 4.3.1.3). Genes: hutH (F7731_11200, A0A6L3V4U8), hutH (F7731_11215, A0A6L3V683)
  L-histidine = trans-urocanate + NH4(+) [RHEA:21232]
Step 2 of 3: urocanate hydratase (EC 4.2.1.49). Genes: hutU (F7731_21445, A0A6L3V176), F7731_11135 (A0A6L3V4K6), hutU (F7731_21035, A0A6L3V4R7), F7731_11180 (A0A6L3V731)
  4-imidazolone-5-propanoate = trans-urocanate + H2O [RHEA:13101]
Step 3 of 3: imidazolonepropionase (EC 3.5.2.7). Genes: hutI (F7731_21030, A0A6L3V1V4), F7731_11185 (A0A6L3V4L5)
  4-imidazolone-5-propanoate + H2O = N-formimidoyl-L-glutamate [RHEA:23660]

Sub-pathway: L-glutamate from N-formimidoyl-L-glutamate (hydrolase route)
Step 1 of 1: formimidoylglutamase (EC 3.5.3.8). Genes: hutG (F7731_16220, A0A6L3V2H8)
  N-formimidoyl-L-glutamate + H2O = formamide + L-glutamate [RHEA:22492]
